Pathway: Benzoate degradation - Desulfomonile tiedjei
KEGG pathway dti00362
Organism: Desulfomonile tiedjei (Prokaryotes > Bacteria > Thermodesulfobacteriota > Desulfomonile)
Derived from the reference map by orthology, which does not show that the pathway is active here.
Class: Metabolism > Xenobiotics biodegradation and metabolism

Reactions
Benzoyl-CoA => Cyclohexa-1,5-diene-1-carbonyl-CoA. Benzoyl-CoA + Reduced ferredoxin + 2 ATP + 2 H2O <=> Cyclohexa-1,5-diene-1-carbonyl-CoA + Oxidized ferredoxin + 2 Orthophosphate + 2 ADP (R02451, EC 1.3.7.8). Catalysed by benzoyl-CoA reductase subunit C: Desti_1525.
2-Hydroxy-2,4-pentadienoate => 4-Hydroxy-2-oxopentanoate. 2-Hydroxy-2,4-pentadienoate + H2O <=> 4-Hydroxy-2-oxopentanoate (R02601, EC 4.2.1.80). Catalysed by 2-keto-4-pentenoate hydratase: Desti_4094.
2-Hydroxymuconate <=> gamma-Oxalocrotonate (R03966, EC 5.3.2.6). Catalysed by 4-oxalocrotonate tautomerase: Desti_1962.
3-Oxoadipyl-CoA => Succinyl-CoA + Acetyl-CoA. Succinyl-CoA + Acetyl-CoA <=> CoA + 3-Oxoadipyl-CoA (R00829, EC 2.3.1.16). Catalysed by acetyl-CoA acyltransferase: Desti_0190, Desti_2138, Desti_2953.
2-Carboxy-2,5-dihydro-5-oxofuran-2-acetate <=> 2-Oxo-2,3-dihydrofuran-5-acetate. 2-Carboxy-2,5-dihydro-5-oxofuran-2-acetate <=> 2-Oxo-2,3-dihydrofuran-5-acetate + CO2 (R03470, EC 4.1.1.44). Catalysed by 4-carboxymuconolactone decarboxylase: Desti_1163, Desti_1528, Desti_2924.
Parapyruvate => Pyruvate. Parapyruvate <=> 2 Pyruvate (R00008, EC 4.1.3.17). Catalysed by 4-hydroxy-4-methyl-2-oxoglutarate aldolase: Desti_3247.
3-Oxopimeloyl-CoA => Glutaryl-CoA. 3-Oxopimeloyl-CoA + CoA <=> Glutaryl-CoA + Acetyl-CoA (R05586, EC 2.3.1.16). Catalysed by acetyl-CoA acyltransferase: Desti_0190, Desti_2138, Desti_2953.
Acetoacetyl-CoA => Acetyl-CoA. 2 Acetyl-CoA <=> CoA + Acetoacetyl-CoA (R00238, EC 2.3.1.16). Catalysed by acetyl-CoA acyltransferase: Desti_0190, Desti_2138, Desti_2953.
4-Carboxy-4-hydroxy-2-oxoadipate <=> Oxaloacetate + Pyruvate (R00350, EC 4.1.3.17). Catalysed by 4-hydroxy-4-methyl-2-oxoglutarate aldolase: Desti_3247.

Compounds on the reference map, across all species
Pyruvate; Acetyl-CoA; Oxaloacetate; Acetaldehyde; Catechol; Succinyl-CoA; Phenol; 4-Hydroxybenzoate; Benzoate; 2,3-Dihydroxybenzoate; 3,4-Dihydroxybenzoate; Acetoacetyl-CoA; Benzoyl-CoA; Glutaryl-CoA; Hydroquinone; 3-Hydroxybenzoate; 2-Hydroxy-2,4-pentadienoate; 2,5-Dihydroxybenzoate; 2-Hydroxymuconate semialdehyde; 3-Oxoadipate; Crotonoyl-CoA; Pimeloyl-CoA; (S)-3-Hydroxybutanoyl-CoA; 3-Carboxy-cis,cis-muconate; 2-Carboxy-2,5-dihydro-5-oxofuran-2-acetate; Benzene; Resorcinol; 2-Maleylacetate; 3-Oxoadipyl-CoA; Glutaconyl-1-CoA; cis,cis-Muconate; 2-Hydroxymuconate; 4-Methoxybenzoate; Benzene-1,2,4-triol; 4-Hydroxybenzoyl-CoA; gamma-Oxalocrotonate; 2-Oxo-2,3-dihydrofuran-5-acetate; 4-Hydroxy-2-oxopentanoate; 2-Pyrone-4,6-dicarboxylate; 3-Hydroxy-cis,cis-muconate; cis-1,2-Dihydrobenzene-1,2-diol; 4-Carboxy-4-hydroxy-2-oxoadipate; (1E,3E)-4-Hydroxybuta-1,3-diene-1,2,4-tricarboxylate; (1E)-4-Oxobut-1-ene-1,2,4-tricarboxylate; 3-Carboxy-2-hydroxymuconate semialdehyde; 4-Carboxy-2-hydroxymuconate semialdehyde; 3-Carboxy-2,5-dihydro-5-oxofuran-2-acetate; 2-Hydroxy-2-hydropyrone-4,6-dicarboxylate; Parapyruvate; 4-Methylene-2-oxoglutarate; (1R,6S)-1,6-Dihydroxycyclohexa-2,4-diene-1-carboxylate; Cyclohexa-1,5-diene-1-carbonyl-CoA; 2-Aminobenzenesulfonate; 3-Sulfocatechol; 3-Hydroxypimeloyl-CoA; 3-Oxopimeloyl-CoA; 6-Carboxyhex-2-enoyl-CoA; 6-Hydroxycyclohex-1-ene-1-carbonyl-CoA; Cyclohexa-2,5-diene-1-carbonyl-CoA; Cyclohexa-1,4-diene-1-carbonyl-CoA; Cyclohex-1-ene-1-carbonyl-CoA; 2-Hydroxycyclohexane-1-carbonyl-CoA; 2-Oxocyclohexane-1-carbonyl-CoA; 6-Oxocyclohex-1-ene-1-carbonyl-CoA; Cyclohexane-1-carboxylate; Cyclohexane-1-carbonyl-CoA; 5-Carboxy-2-pentenoyl-CoA; (S)-5-Oxo-2,5-dihydrofuran-2-acetate; 3,4-Didehydroadipyl-CoA; 3,4-Didehydroadipyl-CoA semialdehyde; 2,3-Epoxy-2,3-dihydrobenzoyl-CoA; 2,6-Dihydroxybenzoate

Modules complete in this genome
Benzoyl-CoA degradation, benzoyl-CoA => 3-hydroxypimeloyl-CoA (M00541)
